A KEGG organism pathway
Organism: Sodalis ligni (Prokaryotes > Bacteria > Enterobacteria > Sodalis)
Projected from a reference pathway through KEGG orthologs, so not all of it need apply to this organism.

[Reactions]
* L-Aspartate => 4-Phospho-L-aspartate. ATP + L-Aspartate <=> ADP + 4-Phospho-L-aspartate (R00480, EC 2.7.2.4). Catalysed by aspartate kinase: lysC (GTU79_27945); bifunctional aspartokinase / homoserine dehydrogenase 1: thrA (GTU79_23460); bifunctional aspartokinase / homoserine dehydrogenase 2: GTU79_28485.
* Sulfate => Adenylyl sulfate. ATP + Sulfate <=> Diphosphate + Adenylyl sulfate (R00529, EC 2.7.7.4). Catalysed by sulfate adenylyltransferase subunit 1: cysN (GTU79_22665); sulfate adenylyltransferase subunit 2: cysD (GTU79_22670).
* Pyruvate + L-Aspartate 4-semialdehyde => (2S,4S)-4-Hydroxy-2,3,4,5-tetrahydrodipicolinate. L-Aspartate 4-semialdehyde + Pyruvate <=> (2S,4S)-4-Hydroxy-2,3,4,5-tetrahydrodipicolinate + H2O (R10147, EC 4.3.3.7). Catalysed by 4-hydroxy-tetrahydrodipicolinate synthase: dapA (GTU79_20260), GTU79_25045.
* (2S,4S)-4-Hydroxy-2,3,4,5-tetrahydrodipicolinate => 2,3,4,5-Tetrahydrodipicolinate. 2,3,4,5-Tetrahydrodipicolinate + NAD+ + H2O <=> (2S,4S)-4-Hydroxy-2,3,4,5-tetrahydrodipicolinate + NADH + H+ (R04198, EC 1.17.1.8). Catalysed by 4-hydroxy-tetrahydrodipicolinate reductase: dapB (GTU79_23375).
* (2S,4S)-4-Hydroxy-2,3,4,5-tetrahydrodipicolinate => 2,3,4,5-Tetrahydrodipicolinate. 2,3,4,5-Tetrahydrodipicolinate + NADP+ + H2O <=> (2S,4S)-4-Hydroxy-2,3,4,5-tetrahydrodipicolinate + NADPH + H+ (R04199, EC 1.17.1.8). Catalysed by 4-hydroxy-tetrahydrodipicolinate reductase: dapB.

[Other genes on the map]
* asd (GTU79_01830): aspartate-semialdehyde dehydrogenase [K00133; EC 1.2.1.11]

Name of this pathway: Monobactam biosynthesis - Sodalis ligni
KEGG pathway slig00261
Class: Metabolism > Biosynthesis of other secondary metabolites
